MapMan bin: Cytoskeleton organisation > microfilament network > actin-membrane compartment interaction > NET-type actin-membrane nexus protein families > actin-binding protein (NET1)
Species: Glycine max
Database: MapMan bin assignment (MapMan store resource 533)
Identifier: 20.2.5.1.1
Parent bin: Cytoskeleton organisation > microfilament network > actin-membrane compartment interaction > NET-type actin-membrane nexus protein families

Genes assigned to this bin (17):
glyma.01g232800 glyma.15g186900 glyma.17g193400 LOC100782563 LOC100810726 glyma.10g110500 glyma.18g156000 LOC100787384 LOC100500394 glyma.17g171400 glyma.01g232900 LOC100800597 glyma.17g184400 LOC100812191 glyma.13g048000 LOC100806987 LOC106799223
